698961.3 (emmamglass/Gardnerella_Pangenome): Galactose metabolism
Organism: Gardnerella bretellae
5 reactions and 8 genes.
The model file names no subsystems; reactions are grouped by the subsystem or pathway that their identifiers have in BiGG, VMH, KEGG or MetaCyc, so a group may be only a fragment of its pathway.
The model names genes by KEGG entries, such as gva:HMPREF0424_1332. These are probably homologs, not this organism's own genes.

1. Sucrose Alpha-Glucohydrolase (rxn33488_c), EC 3.2.1.10, 3.2.1.20, 3.2.1.26
   Sucrose + H2O <-> D-Fructose + ALPHA-D-GLUCOSE  (cytosol)
   Genes: gva:HMPREF0424_1332 or gwc:GWCH70_0704

2. Lactose galactohydrolase (rxn35560_c), EC 3.2.1.108
   beta-Lactose + H2O <-> beta D-Galactose + ALPHA-D-GLUCOSE  (cytosol)
   Genes: bbf:BBB_0459 or bbp:BBPR_0482

3. 4-epimerase (rxn38829_c), EC 5.1.3.2
   UDP-glucose <-> UDP-galactose  (cytosol)
   Genes: gva:HMPREF0424_1119

4. UDP-D-galactopyranose furanomutase (rxn00358_c), EC 5.4.99.9
   UDP-galactose <-> UDP-D-galacto-1,4-furanose  (cytosol)
   Genes: gva:HMPREF0424_1179 or lacy:A4V08_23345

5. Galactan Galactohydrolase (rxn07043_c), EC 3.2.1.145, 3.2.1.23
   H2O -> beta D-Galactose  (cytosol)
   Genes: arh:AHiyo8_44430 or bbf:BBB_0459 or bbp:BBPR_0482